Clusters of the STRING functional association network
Organism: Clostridium ljungdahlii DSM 13528
Each line gives the genes, then the name.

pstS, pstC, pstA, pstB, phoU -> Phosphate ion transport
ADK14312.1, pitA, ADK14314.1, engA, gpsA -> Mixed, incl. PhoU-like domain superfamily, and PDZ domain 6
ADK14410.1, ADK16710.1, ADK16711.1, rpH, hypE2, ADK16714.1, rnr -> Mixed, incl. Exoribonuclease activity, and Protein dehydration
ADK14143.1, ADK14569.1, ADK16481.1, ADK16482.1, mutS2-2, ADK16484.1, ADK16485.1 -> Mixed, incl. Endonuclease MutS2, and Peptidase U32
cphB, cphA, murA1, ADK13340.1, ADK13398.1, ADK13399.1, murB, ADK13701.1, ADK13702.1, ADK13787.1, ADK13788.1, ADK13789.1, ADK13790.1, ADK13791.1, mreB, mreC, ADK13794.1, ADK13795.1, minC, minD, minE, rodA, dacA1, murG2, mraZ, mraW, ADK14123.1, ftsI1, murE, murF, mraY, ftsW1, ftsQ, dacC, ADK14201.1, alr1, ftsA1, ftsZ, ftsK, dacA2, ADK14504.1, ADK14636.1, ADK14655.1, ADK14657.1, ftsW2, ADK15090.1, ADK15725.1, ADK15797.1, ddl, alr2, ADK16439.1, ftsI2, alr3, murD, ADK17173.1, murC, murI, murA2 -> Regulation of cell shape, and Cell division
cphB, cphA, murA1, ADK13340.1, ADK13398.1, ADK13399.1, murB, ADK13701.1, ADK13702.1, rodA, dacA1, murG2, mraZ, mraW, ADK14123.1, ftsI1, murE, murF, mraY, ftsW1, ftsQ, dacC, ADK14201.1, alr1, ftsA1, ftsZ, ftsK, dacA2, ADK14504.1, ADK14636.1, ADK14655.1, ADK14657.1, ftsW2, ADK15090.1, ADK15725.1, ADK15797.1, ddl, alr2, ADK16439.1, ftsI2, alr3, murD, ADK17173.1, murC, murI, murA2 -> Peptidoglycan biosynthesis, and Cell cycle protein
murA1, ADK13340.1, ADK13398.1, ADK13399.1, murB, rodA, dacA1, murG2, mraZ, mraW, ADK14123.1, ftsI1, murE, murF, mraY, ftsW1, ftsQ, dacC, ADK14201.1, alr1, ftsA1, ftsZ, ftsK, ADK14504.1, ADK14636.1, ADK14655.1, ADK14657.1, ftsW2, ADK15090.1, ADK15797.1, ddl, alr2, ADK16439.1, ftsI2, alr3, murD, ADK17173.1, murC, murI, murA2 -> Peptidoglycan biosynthesis, and Cell cycle protein
murA1, ADK13340.1, ADK13398.1, ADK13399.1, murB, rodA, murG2, mraZ, mraW, ADK14123.1, ftsI1, murE, murF, mraY, ftsW1, ftsQ, ftsA1, ftsZ, ftsK, ftsW2, ADK15090.1, ddl, ftsI2, murD, ADK17173.1, murC, murI, murA2 -> Cell cycle, and Penicillin-binding protein, dimerisation domain superfamily
murA1, murB, rodA, murG2, mraZ, mraW, ftsI1, murE, murF, mraY, ftsW1, ftsA1, ftsZ, ftsK, ddl, ftsI2, murD, murC, murI, murA2 -> Cell shape, and Penicillin-binding Protein dimerisation domain
murA1, murB, murG2, ftsI1, murE, murF, mraY, ftsW1, ddl, murD, murC, murA2 -> Cell shape
murG2, murE, murF, mraY, murD, murC -> Mur ligase, central, and Glycosyl transferase family 4
mraZ, mraW, ftsA1, ftsZ, ftsK -> Cell division site, and MraW methylase family
ADK13398.1, ADK13399.1, ADK14123.1, ftsQ, ADK17173.1 -> Reproductive process, and Cell cycle protein
dacA1, dacC, ADK14201.1, ADK14504.1, ADK14636.1, ADK14655.1, ADK14657.1, ADK16439.1 -> Carboxypeptidase activity
